Histidine metabolism - Thermosulfuriphilus ammonigenes
KEGG pathway tav00340
Organism: Thermosulfuriphilus ammonigenes (Prokaryotes > Bacteria > Thermodesulfobacteriota > Thermosulfuriphilus)
Projected from a reference pathway through KEGG orthologs, so not all of it need apply to this organism.
Class: Metabolism > Amino acid metabolism

Histidine biosynthesis, PRPP => histidine (module M00026, partly present):
Step 1: 5-Phospho-alpha-D-ribose 1-diphosphate <=> 1-(5-Phospho-D-ribosyl)-ATP. 1-(5-Phospho-D-ribosyl)-ATP + Diphosphate <=> ATP + 5-Phospho-alpha-D-ribose 1-diphosphate (R01071, EC 2.4.2.17). Catalysed by ATP phosphoribosyltransferase: G4V39_05905.
Step 2: 1-(5-Phospho-D-ribosyl)-ATP => Phosphoribosyl-AMP. Reaction R04035. No gene is listed for this step.
Step 3: Phosphoribosyl-AMP => 5-(5-Phospho-D-ribosylaminoformimino)-1-(5-phosphoribosyl)-imidazole-4-carboxamide. Phosphoribosyl-AMP + H2O <=> 5-(5-Phospho-D-ribosylaminoformimino)-1-(5-phosphoribosyl)-imidazole-4-carboxamide (R04037, EC 3.5.4.19). Catalysed by phosphoribosyl-AMP cyclohydrolase: hisI (G4V39_05900).
Step 4: 5-(5-Phospho-D-ribosylaminoformimino)-1-(5-phosphoribosyl)-imidazole-4-carboxamide <=> N-(5'-Phospho-D-1'-ribulosylformimino)-5-amino-1-(5''-phospho-D-ribosyl)-4-imidazolecarboxamide (R04640, EC 5.3.1.16). Catalysed by phosphoribosylformimino-5-aminoimidazole carboxamide ribotide isomerase: hisA (G4V39_04240).
Step 5: N-(5'-Phospho-D-1'-ribulosylformimino)-5-amino-1-(5''-phospho-D-ribosyl)-4-imidazolecarboxamide => D-erythro-1-(Imidazol-4-yl)glycerol 3-phosphate. N-(5'-Phospho-D-1'-ribulosylformimino)-5-amino-1-(5''-phospho-D-ribosyl)-4-imidazolecarboxamide + L-Glutamine <=> D-erythro-1-(Imidazol-4-yl)glycerol 3-phosphate + 1-(5'-Phosphoribosyl)-5-amino-4-imidazolecarboxamide + L-Glutamate (R04558, EC 4.3.2.10). Catalysed by imidazole glycerol-phosphate synthase subunit HisF: hisF (G4V39_07185); imidazole glycerol-phosphate synthase subunit HisH: hisH (G4V39_07175).
Step 6: D-erythro-1-(Imidazol-4-yl)glycerol 3-phosphate => 3-(Imidazol-4-yl)-2-oxopropyl phosphate. D-erythro-1-(Imidazol-4-yl)glycerol 3-phosphate <=> 3-(Imidazol-4-yl)-2-oxopropyl phosphate + H2O (R03457, EC 4.2.1.19). Catalysed by imidazoleglycerol-phosphate dehydratase: hisB (G4V39_04250).
Step 7: 3-(Imidazol-4-yl)-2-oxopropyl phosphate <=> L-Histidinol phosphate. L-Histidinol phosphate + 2-Oxoglutarate <=> 3-(Imidazol-4-yl)-2-oxopropyl phosphate + L-Glutamate (R03243, EC 2.6.1.9). Catalysed by histidinol-phosphate aminotransferase: G4V39_10850.
Step 8: L-Histidinol phosphate => L-Histidinol. Reaction R03013. No gene is listed for this step.
Step 9: L-Histidinol => L-Histidinal. L-Histidinol + NAD+ <=> L-Histidinal + NADH + H+ (R03012, EC 1.1.1.23). Catalysed by histidinol dehydrogenase: hisD (G4V39_06415).
Step 10: L-Histidinal => L-Histidine. L-Histidinal + H2O + NAD+ <=> L-Histidine + NADH + H+ (R01163, EC 1.1.1.23). Catalysed by histidinol dehydrogenase: hisD.
